Cell cycle - yeast - Trichoderma asperellum
KEGG pathway tasp04111
Organism: Trichoderma asperellum (Eukaryotes > Fungi > Ascomycetes > Sordariomycetes)
Derived from the reference map by orthology, which does not show that the pathway is active here.
Class: Cellular Processes > Cell growth and death

Mitotic cell cycle progression is accomplished through a reproducible sequence of events, DNA replication (S phase) and mitosis (M phase) separated temporally by gaps (G1 and G2 phases). G1, S, and G2 phases are collectively known as interphase. In yeast Cdc28 is the catalytic subunit of the cyclin-dependent kinase (CDK). At G1 phase Cdc28 associates with G1-cyclins Cln1 to Cln3, while B-type cyclins Clb1 to Clb6 regulate Cdc28 during S, G2, and M phases. Cln3/Cdc28 activity is required for cells to pass through 'start', the commitment point in G1. When Cln3/Cdc28 accumulates more than a certain threshold, SBF (Swi4/Swi6) and MBF (Mbp1/Swi6) are activated, promoting transcription of Cln1, Cln2, and other genes required for S-phase progression. Cln1 and Cln2 interacting with Cdc28 promote activation of B-type cyclin associated CDK, which drives DNA replication and entry into mitosis. Specifically, Cdc28 association with Clb2 and Clb1 promotes entry into mitosis. Cells suffering from DNA damage, spindle misorientation, or spindle assembly defect do not undergo the metaphase-anaphase transition for chromosome segregation and fail to exit from mitosis. The spindle assembly checkpoint activates Mad2, which in turn prevents chromosome segregation by inhibiting degradation of the securin Pds1. Moreover, Pds1 is phosphorylated and stabilized in response to DNA damage in a Chk1-dependent manner. The spindle checkpoint is also involved in the Cdc14 release from the nucleolus. Cdc14 dephosphorylates Swi5, Sic1, and Cdh1, leading to inhibition of Cdc28 and degradation of cyclin required for mitotic exit.

Interactions and regulation (reference wiring, genes placed by orthology):
* TrAFT101_007275 activates TrAFT101_009599 by phosphorylation.
* TrAFT101_009599 dissociates from the complex of TrAFT101_002400 + TrAFT101_005813.
* The complex of TrAFT101_002400 + TrAFT101_005813 activates the complex of TrAFT101_002400 + TrAFT101_005813 + TrAFT101_001513.
* The complex of TrAFT101_002400 + TrAFT101_005813 + TrAFT101_001513 inhibits the complex of TrAFT101_003032 group (TrAFT101_003032, TrAFT101_007564, TrAFT101_010318, TrAFT101_011073, TrAFT101_000690, TrAFT101_008377, TrAFT101_008770, TrAFT101_004226, TrAFT101_005313) + TrAFT101_005813.
* The complex of TrAFT101_003032 group + TrAFT101_005813 inhibits TrAFT101_009102 by ubiquitination.
* TrAFT101_005864 binds TrAFT101_007655.
* The complex of SCON3/TrAFT101_001146/ROC1A + TrAFT101_010030/TrAFT101_006573 inhibits TrAFT101_007589 by ubiquitination.
* TrAFT101_007589 binds TrAFT101_007510 group (TrAFT101_007510, TrAFT101_008738, TrAFT101_007175, TrAFT101_001527, TrAFT101_010178, TrAFT101_005005).
* TrAFT101_007510 group binds MCM5 group (MCM5, MCM7, TrAFT101_001628, MCM2, TrAFT101_001345, TrAFT101_005140).
* The complex of TrAFT101_007495 + TrAFT101_001513 activates TrAFT101_005813 by phosphorylation.
* TrAFT101_001513 activates the complex of TrAFT101_002400 + TrAFT101_005813 + TrAFT101_001513.
* TrAFT101_003718 inhibits TrAFT101_009022.
* CDC2 acts indirectly on the complex of PHO85 + TrAFT101_002812.
* CDC2 activates TrAFT101_007589 by phosphorylation.
* TrAFT101_001543 activates CDC2 by dephosphorylation.
* TrAFT101_005949 binds CDC2.
* TrAFT101_009955 inhibits the complex of TrAFT101_001717 + TrAFT101_009104 + TrAFT101_001623 + TrAFT101_008951.
* TrAFT101_001176 binds MCM5 group.
* The complex of TrAFT101_001404 + TrAFT101_005528 activates MCM5 group by phosphorylation.
* The complex of SCON3/TrAFT101_001146/ROC1A + SCON2 inhibits TrAFT101_006064 by ubiquitination.
* TrAFT101_006064 inhibits the complex of CDC2 + TrAFT101_003408 by phosphorylation.
* TrAFT101_004207 inhibits TrAFT101_006064 by phosphorylation.
* The complex of TrAFT101_003032 group + TrAFT101_009102 inhibits TrAFT101_003408 by ubiquitination.
* MOB11 activates TrAFT101_001575 by phosphorylation.
* TrAFT101_001575 activates TrAFT101_009102 by dephosphorylation.

Genes:
* TrAFT101_007495 (36612461): checkpoint serine/threonine-protein kinase [K02178; EC 2.7.11.1]
* TrAFT101_001513 (36611883): cell cycle arrest protein BUB3 [K02180]
* MCM5 (36612026): DNA replication licensing factor MCM5 [K02209; EC 5.6.2.3]
* MCM7 (36609979): DNA replication licensing factor MCM7 [K02210; EC 5.6.2.3]
* TrAFT101_001628 (36607918): DNA replication licensing factor MCM4 [K02212; EC 5.6.2.3]
* TrAFT101_007589 (36610966): cell division control protein 6 [K02213]
* TrAFT101_005528 (36611052): cell division control protein 7 [K02214; EC 2.7.11.1]
* TrAFT101_005314 (36617061): serine/threonine-protein kinase CHEK1 [K02216; EC 2.7.11.1]
* TrAFT101_005949 (36613944): cyclin-dependent kinase regulatory subunit CKS1 [K02219]
* TrAFT101_001404 (36607906): regulatory subunit for Cdc7p protein kinase [K02309]
* TrAFT101_009955 (36612145): separase [K02365; EC 3.4.22.49]
* TrAFT101_004207 (36618800): type II protein arginine methyltransferase [K02516; EC 2.1.1.320]
* TrAFT101_002400 (36610634): mitotic spindle assembly checkpoint protein MAD2 [K02537]
* MCM2 (36607654): DNA replication licensing factor MCM2 [K02540; EC 5.6.2.3]
* TrAFT101_001345 (36611852): DNA replication licensing factor MCM3 [K02541; EC 5.6.2.3]
* TrAFT101_005140 (36610893): DNA replication licensing factor MCM6 [K02542; EC 5.6.2.3]
* TrAFT101_001543 (36614598): M-phase inducer tyrosine phosphatase [K02555; EC 3.1.3.48]
* TrAFT101_007510 (36618346): origin recognition complex subunit 1 [K02603]
* TrAFT101_008738 (36608196): origin recognition complex subunit 2 [K02604]
* TrAFT101_007175 (36609464): origin recognition complex subunit 3 [K02605]
* TrAFT101_001527 (36608046): origin recognition complex subunit 4 [K02606]
* TrAFT101_010178 (36612787): origin recognition complex subunit 5 [K02607]
* TrAFT101_005005 (36612325): origin recognition complex subunit 6 [K02608]
* TrAFT101_005864 (36608467): cell cycle checkpoint protein [K02830; EC 3.1.11.2]
* SCON3 (36613388): S-phase kinase-associated protein 1 [K03094]
* TrAFT101_006064 (36618201): mitosis inhibitor protein kinase SWE1 [K03114; EC 2.7.11.1]
* TrAFT101_001146 (36610616): cullin 1 [K03347]
* TrAFT101_003032 (36613333): anaphase-promoting complex subunit 1 [K03348]
* TrAFT101_007564 (36619021): anaphase-promoting complex subunit 2 [K03349]
* TrAFT101_010318 (36612335): anaphase-promoting complex subunit 3 [K03350]
* TrAFT101_011073 (36611094): anaphase-promoting complex subunit 4 [K03351]
* TrAFT101_000690 (36618831): anaphase-promoting complex subunit 5 [K03352]
* TrAFT101_008377 (36618916): anaphase-promoting complex subunit 6 [K03353]
* TrAFT101_008770 (36614882): anaphase-promoting complex subunit 8 [K03355]
* TrAFT101_004226 (36607120): anaphase-promoting complex subunit 10 [K03357]
* TrAFT101_005313 (36612661): anaphase-promoting complex subunit 11 [K03358]
* TrAFT101_009344 (36615460): F-box and leucine-rich repeat protein GRR1 [K03360]
* TrAFT101_010030 (36608322): F-box and WD-40 domain protein CDC4 [K03361]
* TrAFT101_006573 (36615217): F-box and WD-40 domain protein CDC4 [K03361]
* TrAFT101_005813 (36616488): cell division cycle 20, cofactor of APC complex [K03363]
* TrAFT101_009102 (36609644): cell division cycle 20-like protein 1, cofactor of APC complex [K03364]
* TrAFT101_011141 (36610415): serine/threonine-protein phosphatase 2A regulatory subunit A [K03456]
* ROC1A (36618731): E3 ubiquitin-protein ligase RBX1 [K03868; EC 2.3.2.32]
* PAB1_3 (36616815): serine/threonine-protein phosphatase 2A regulatory subunit B [K04354]
* TrAFT101_003285 (36616037): mitogen-activated protein kinase 1/3 [K04371; EC 2.7.11.24]
* PPH1 (36615863): serine/threonine-protein phosphatase 2A catalytic subunit [K04382; EC 3.1.3.16]
* CDC2 (36607789): cyclin-dependent kinase [K04563; EC 2.7.11.22]
* TrAFT101_001176 (36619232): cell division control protein 45 [K06628]
* TrAFT101_009104 (90967004): structural maintenance of chromosome 1 [K06636]
* TrAFT101_001575 (36617920): cell division cycle 14 [K06639; EC 3.1.3.16, 3.1.3.48]
* TrAFT101_003718 (36607156): serine/threonine-protein kinase CHEK2 [K06641; EC 2.7.11.1]
* PHO85 (36609781): negative regulator of the PHO system [K06655; EC 2.7.11.22]
* TrAFT101_002812 (36607624): PHO85 cyclin-1 [K06656]
* TrAFT101_007655 (36616780): cell cycle checkpoint protein [K06662]
* TrAFT101_001717 (36608053): structural maintenance of chromosome 3 (chondroitin sulfate proteoglycan 6) [K06669]
* TrAFT101_001623 (36610104): cohesin complex subunit SCC1 [K06670]
* TrAFT101_008951 (36610751): cohesin complex subunit SA-1/2 [K06671]
* TrAFT101_001021 (36607469): cohesin loading factor subunit SCC2 [K06672]
* TrAFT101_000868 (36619224): structural maintenance of chromosome 2 [K06674]
* TrAFT101_002778 (36607811): structural maintenance of chromosome 4 [K06675]
* TrAFT101_003725 (36611478): condensin complex subunit 2 [K06676]
* TrAFT101_005529 (36617021): condensin complex subunit 1 [K06677]
* TrAFT101_009599 (36608337): mitotic spindle assembly checkpoint protein MAD1 [K06679]
* MOB11 (36612312): MOB kinase activator 1 [K06685]
* TrAFT101_007275 (36618574): serine/threonine-protein kinase TTK/MPS1 [K08866; EC 2.7.12.1]
* TrAFT101_009022 (36609753): regulatory factor X 1/2/3 [K09173]
* SCON2 (36607321): F-box and WD-40 domain protein MET30 [K10259]
* TrAFT101_012035 (36619045): mediator of replication checkpoint protein 1 [K11272]
* TrAFT101_002544 (36607077): pheromone receptor transcription factor [K12412]
* TrAFT101_006008 (36608586): dual specificity tyrosine-phosphorylation-regulated kinase 2/3/4 [K18669; EC 2.7.12.1]
* TrAFT101_003408 (36611537): G2/mitotic-specific cyclin 2 [K23469]
